Purine nucleoside salvage in Legionella geestiana

Class: Purine metabolism. Proteins placed by automatic annotation (unreviewed entries).

Other members. Genes: xapA (Lgee_0962, A0A0W0TYK2)
